Pinene, camphor and geraniol degradation - Comamonas antarctica
KEGG pathway aant00907
Organism: Comamonas antarctica (Prokaryotes > Bacteria > Betaproteobacteria > Comamonas)
The steps and any description are KEGG's general ones. This genome's genes are matched to them by orthology.
Class: Metabolism > Metabolism of terpenoids and polyketides

Reactions
- 3-Hydroxy-3-(4-methylpent-3-en-1-yl)glutaryl-CoA => 7-Methyl-3-oxo-6-octenoyl-CoA. 3-Hydroxy-3-(4-methylpent-3-en-1-yl)glutaryl-CoA <=> 7-Methyl-3-oxo-6-octenoyl-CoA + Acetate (R08090, EC 4.1.3.4). Catalysed by hydroxymethylglutaryl-CoA lyase: HUK68_01610, HUK68_07385, HUK68_13835, HUK68_16910, HUK68_21135.
- 7-Methyl-3-oxo-6-octenoyl-CoA => 5-Methylhex-4-enoyl-CoA. 7-Methyl-3-oxo-6-octenoyl-CoA + CoA <=> 5-Methylhex-4-enoyl-CoA + Acetyl-CoA (R08091, EC 2.3.1.16). Catalysed by acetyl-CoA acyltransferase: HUK68_02080, HUK68_08215, HUK68_08970, HUK68_19865.
- (2E)-5-Methylhexa-2,4-dienoyl-CoA => 3-Hydroxy-5-methylhex-4-enoyl-CoA. (2E)-5-Methylhexa-2,4-dienoyl-CoA + H2O <=> 3-Hydroxy-5-methylhex-4-enoyl-CoA (R08093, EC 4.2.1.17). Catalysed by enoyl-CoA hydratase: HUK68_02640.
- 5-Methyl-3-oxo-4-hexenoyl-CoA => 3-Methylcrotonyl-CoA. 5-Methyl-3-oxo-4-hexenoyl-CoA + CoA <=> 3-Methylcrotonyl-CoA + Acetyl-CoA (R08095, EC 2.3.1.16). Catalysed by acetyl-CoA acyltransferase: HUK68_02080, HUK68_08215, HUK68_08970, HUK68_19865.
- cis-2-Methyl-5-isopropylhexa-2,5-dienoyl-CoA => 3-Hydroxy-2,6-dimethyl-5-methylene-heptanoyl-CoA. cis-2-Methyl-5-isopropylhexa-2,5-dienoyl-CoA + H2O <=> 3-Hydroxy-2,6-dimethyl-5-methylene-heptanoyl-CoA (R06411, EC 4.2.1.17). Catalysed by enoyl-CoA hydratase: HUK68_02640.
- trans-2-Methyl-5-isopropylhexa-2,5-dienoyl-CoA => 3-Hydroxy-2,6-dimethyl-5-methylene-heptanoyl-CoA. trans-2-Methyl-5-isopropylhexa-2,5-dienoyl-CoA + H2O <=> 3-Hydroxy-2,6-dimethyl-5-methylene-heptanoyl-CoA (R06412, EC 4.2.1.17). Catalysed by enoyl-CoA hydratase: HUK68_02640.
